Pathway: Gastric acid secretion - Myotis lucifugus (little brown bat)
KEGG pathway mlf04971
Organism: Myotis lucifugus (little brown bat) (Eukaryotes > Animals > Mammals > Chiroptera)
The steps and any description are KEGG's general ones. This genome's genes are matched to them by orthology.
Class: Organismal Systems > Digestive system

Interactions and regulation (reference wiring, genes placed by orthology):
Acetylcholine activates CHRM3.
CHRM3 activates GNAQ.
GNAQ activates PLCB1 group (PLCB1, PLCB2, PLCB3, PLCB4, 102432706 [PLCB]).
PLCB1 group activates D-myo-Inositol 1,4,5-trisphosphate.
D-myo-Inositol 1,4,5-trisphosphate activates ITPR2/ITPR3.
Diacylglycerol activates PLCB1 group and PRKCA/PRKCB/102419083 [PRKCG].
PRKCA/PRKCB/102419083 [PRKCG] activates 102424044 [EZR] by phosphorylation.
102424044 [EZR] binds 102425233 [ACTB_G1]/102433374 [ACTB_G1].
GAST activates CCKBR.
CCKBR activates GNAQ.
Calcium cation activates CALML4 group (CALML4, CALM2, CALM1, 102417912 [CALM], 102419493 [CALM], 102419808 [CALM], 102440407 [CALM], 102443136 [CALM]).
CALML4 group activates CAMK2G/CAMK2A/102428043 [CAMK2] and MYLK/MYLK4/MYLK2.
SST activates SSTR2.
SSTR2 activates GNAI2/GNAI3/102429580 [GNAI].
GNAI2/GNAI3/102429580 [GNAI] inhibits ADCY2 group (ADCY2, ADCY3, ADCY4, ADCY5, ADCY6, ADCY8, ADCY9).
ADCY2 group activates 3',5'-Cyclic AMP.
3',5'-Cyclic AMP activates PRKACA/PRKACB.
3',5'-Cyclic AMP indirectly activates KCNE2/KCNQ1 and KCNJ1 group (KCNJ1, KCNJ2, KCNJ10, KCNJ15, KCNJ16).
PRKACA/PRKACB activates 102424044 [EZR] by phosphorylation.
Histamine activates HRH2.
HRH2 activates GNAS/102433989 [GNAS].
GNAS/102433989 [GNAS] activates ADCY2 group.

Genes:
MYLK (102416877): LOW QUALITY PROTEIN: myosin light chain kinase, smooth muscle [K00907; EC 2.7.11.18]
MYLK4 (102427404): myosin light chain kinase family member 4 [K00907; EC 2.7.11.18]
MYLK2 (102443301): LOW QUALITY PROTEIN: myosin light chain kinase 2, skeletal/cardiac muscle [K00907; EC 2.7.11.18]
102417711: LOW QUALITY PROTEIN: sodium/potassium-transporting ATPase subunit alpha-2-like [K01539; EC 7.2.2.13]
ATP1A3 (102420715): sodium/potassium-transporting ATPase subunit alpha-3 [K01539; EC 7.2.2.13]
ATP1A2 (102429118): sodium/potassium-transporting ATPase subunit alpha-2 [K01539; EC 7.2.2.13]
ATP1A1 (102432129): LOW QUALITY PROTEIN: sodium/potassium-transporting ATPase subunit alpha-1 [K01539; EC 7.2.2.13]
102441641: sodium/potassium-transporting ATPase subunit alpha-4 [K01539; EC 7.2.2.13]
ATP1B3 (102422636): sodium/potassium-transporting ATPase subunit beta-3 isoform X3 [K01540]
ATP1B1 (102423315): sodium/potassium-transporting ATPase subunit beta-1 [K01540]
ATP1B2 (102428886): sodium/potassium-transporting ATPase subunit beta-2 isoform X1 [K01540]
ATP1B4 (102442187): protein ATP1B4 isoform X1 [K01540]
ATP4A (102427161): LOW QUALITY PROTEIN: potassium-transporting ATPase alpha chain 1 [K01542; EC 7.2.2.19]
ATP4B (102433406): potassium-transporting ATPase subunit beta [K01543; EC 7.2.2.19]
102417912: calmodulin-A-like isoform X1 [K02183]
102419493: calmodulin-like protein 3 [K02183]
102419808: calmodulin-like protein 5 [K02183]
CALML4 (102426645): LOW QUALITY PROTEIN: calmodulin-like protein 4 [K02183]
CALM2 (102430787): calmodulin-2 isoform X1 [K02183]
CALM1 (102434863): calmodulin-1 [K02183]
102440407: calmodulin-like [K02183]
102443136: calmodulin-like [K02183]
PRKCA (102438932): protein kinase C alpha type isoform X2 [K02677; EC 2.7.11.13]
CHRM3 (102431423): muscarinic acetylcholine receptor M3 [K04131]
HRH2 (102440103): histamine H2 receptor isoform X1 [K04150]
CCKBR (102416985): gastrin/cholecystokinin type B receptor [K04195]
SSTR2 (102423107): somatostatin receptor 2 [K04218]
PRKACA (102417960): LOW QUALITY PROTEIN: cAMP-dependent protein kinase catalytic subunit alpha [K04345; EC 2.7.11.11]
PRKACB (102437773): cAMP-dependent protein kinase catalytic subunit beta isoform X1 [K04345; EC 2.7.11.11]
CAMK2G (102427134): calcium/calmodulin-dependent protein kinase type II subunit gamma isoform X5 [K04515; EC 2.7.11.17]
102428043: LOW QUALITY PROTEIN: calcium/calmodulin-dependent protein kinase type II subunit delta-like [K04515; EC 2.7.11.17]
CAMK2A (102440347): calcium/calmodulin-dependent protein kinase type II subunit alpha isoform X1 [K04515; EC 2.7.11.17]
GNAI2 (102427230): guanine nucleotide-binding protein G(i) subunit alpha-2 [K04630]
102429580: guanine nucleotide-binding protein G(i) subunit alpha-1 [K04630]
GNAI3 (102431273): guanine nucleotide-binding protein G(k) subunit alpha [K04630]
GNAS (102428502): guanine nucleotide-binding protein G(s) subunit alpha isoforms short isoform X11 [K04632]
102433989: neuroendocrine secretory protein 55-like [K04632]
GNAQ (102424688): guanine nucleotide-binding protein G(q) subunit alpha [K04634]
KCNE2 (102428581): potassium voltage-gated channel subfamily E member 2 [K04896]
KCNK2 (102424608): potassium channel subfamily K member 2 isoform X2 [K04913]
KCNK10 (102428042): potassium channel subfamily K member 10 [K04920]
KCNQ1 (102437577): potassium voltage-gated channel subfamily KQT member 1 [K04926]
ITPR2 (102422734): inositol 1,4,5-trisphosphate receptor type 2 isoform X1 [K04959]
ITPR3 (102442861): LOW QUALITY PROTEIN: inositol 1,4,5-trisphosphate receptor type 3 [K04960]
KCNJ1 (102437921): ATP-sensitive inward rectifier potassium channel 1 isoform X1 [K04995]
KCNJ2 (102425046): inward rectifier potassium channel 2 [K04996]
KCNJ10 (102440207): ATP-sensitive inward rectifier potassium channel 10 [K05003]
KCNJ15 (102419438): ATP-sensitive inward rectifier potassium channel 15 isoform X3 [K05008]
KCNJ16 (102425566): inward rectifier potassium channel 16 [K05009]
CFTR (102419125): cystic fibrosis transmembrane conductance regulator isoform X2 [K05031; EC 5.6.1.6]
SST (102427196): somatostatin [K05237]
102425233: actin, cytoplasmic 2 [K05692]
102433374: actin, cytoplasmic 1-like [K05692]
SLC9A1 (102436075): sodium/hydrogen exchanger 1 [K05742]
PLCB1 (102429686): 1-phosphatidylinositol 4,5-bisphosphate phosphodiesterase beta-1 [K05858; EC 3.1.4.11]
PLCB2 (102432440): LOW QUALITY PROTEIN: 1-phosphatidylinositol 4,5-bisphosphate phosphodiesterase beta-2 [K05858; EC 3.1.4.11]
102432706: 1-phosphatidylinositol 4,5-bisphosphate phosphodiesterase beta-1 [K05858; EC 3.1.4.11]
PLCB3 (102438291): 1-phosphatidylinositol 4,5-bisphosphate phosphodiesterase beta-3 [K05858; EC 3.1.4.11]
PLCB4 (102441813): 1-phosphatidylinositol 4,5-bisphosphate phosphodiesterase beta-4 isoform X2 [K05858; EC 3.1.4.11]
102424044: ezrin [K08007]
ADCY2 (102430354): adenylate cyclase type 2 isoform X2 [K08042; EC 4.6.1.1]
ADCY3 (102442682): adenylate cyclase type 3 [K08043; EC 4.6.1.1]
ADCY4 (102417969): adenylate cyclase type 4 isoform X1 [K08044; EC 4.6.1.1]
ADCY5 (102425254): LOW QUALITY PROTEIN: adenylate cyclase type 5 [K08045; EC 4.6.1.1]
ADCY6 (102433159): LOW QUALITY PROTEIN: adenylate cyclase type 6 [K08046; EC 4.6.1.1]
ADCY8 (102423495): adenylate cyclase type 8 isoform X1 [K08048; EC 4.6.1.1]
ADCY9 (102422477): adenylate cyclase type 9 isoform X1 [K08049; EC 4.6.1.1]
GAST (102429016): gastrin [K13768]
SLC4A2 (102432248): anion exchange protein 2 [K13855]
SLC9A4 (102438569): solute carrier family 9 (sodium/hydrogen exchanger), member 4 [K13961]
SLC26A7 (102429608): solute carrier family 26 (anion exchange transporter), member 7 [K13962]
102436958: carbonic anhydrase 2-like [K18245; EC 4.2.1.1]
PRKCB (102428240): protein kinase C beta type [K19662; EC 2.7.11.13]
102419083: protein kinase C gamma type-like [K19663; EC 2.7.11.13]
